Fatty acid biosynthesis in Salipiger aestuarii

Class: Lipid metabolism. Proteins placed by automatic annotation (unreviewed entries).

Member: enoyl-[acyl-carrier-protein] reductase (NADH) (EC 1.3.1.9). Genes: ATI53_10956 (A0A327XFQ0), ATI53_100226 (A0A327YY62)
  a 2,3-saturated acyl-[ACP] + NAD(+) = a (2E)-enoyl-[ACP] + NADH + H(+) [RHEA:10240]
Member: beta-ketoacyl-[acyl-carrier-protein] synthase III (EC 2.3.1.180). Genes: fabH (ATI53_100621, A0A327YH70)
  malonyl-[ACP] + acetyl-CoA + H(+) = 3-oxobutanoyl-[ACP] + CO2 + CoA [RHEA:12080]
Member: 3-hydroxyacyl-[acyl-carrier-protein] dehydratase (EC 4.2.1.59). Genes: ATI53_100228 (A0A327YQR1)
  a (3R)-hydroxyacyl-[ACP] = a (2E)-enoyl-[ACP] + H2O [RHEA:13097]
Member: 3-oxoacyl-[acyl-carrier-protein] reductase (EC 1.1.1.100). Genes: ATI53_102713 (A0A327Y3G9)
  a (3R)-hydroxyacyl-[ACP] + NADP(+) = a 3-oxoacyl-[ACP] + NADPH + H(+) [RHEA:17397]
Member: beta-ketoacyl-[acyl-carrier-protein] synthase I (EC 2.3.1.41); beta-ketoacyl-[acyl-carrier-protein] synthase II (EC 2.3.1.179). Genes: ATI53_101112 (A0A327YD02)
  a fatty acyl-[ACP] + malonyl-[ACP] + H(+) = a 3-oxoacyl-[ACP] + holo-[ACP] + CO2 [RHEA:22836]
  (9Z)-hexadecenoyl-[ACP] + malonyl-[ACP] + H(+) = 3-oxo-(11Z)-octadecenoyl-[ACP] + holo-[ACP] + CO2 [RHEA:55040]
Other members. Genes: ATI53_106322 (A0A327XPC9), acpP (ATI53_102714, A0A327Y1J6)
